AGORA2 Ruminococcus bromii ERR1022486: Arginine and proline metabolism
Organism: Ruminococcus bromii ERR1022486
12 reactions and 13 genes.

1. 5-deoxyadenosine nuclosidase
   5-Deoxyadenosine + H2O => 5-deoxyribose + Adenine  (cytosol)

2. acetylornithine transaminase, EC 2.6.1.11
   N(2)-acetyl-L-ornithine + 2-Oxoglutarate <=> 2-acetamido-5-oxopentanoate + L-glutamate  (cytosol)
   Genes: ERR1022486.contigs.RAST.CDS.1119

3. glutamate 5-kinase, EC 2.7.2.11
   ATP + L-glutamate => ADP + L-Glutamate 5-phosphate  (cytosol)
   Genes: ERR1022486.contigs.RAST.CDS.734

4. Glutamate-5-semialdehyde dehydrogenase, reversible, EC 1.2.1.41
   L-Glutamate 5-phosphate + H+ + NADPH <=> L-Glutamate 5-semialdehyde + NADP+ + phosphate  (cytosol)
   Genes: ERR1022486.contigs.RAST.CDS.733

5. ornithine transacetylase, EC 2.3.1.35
   N(2)-acetyl-L-ornithine + L-glutamate <=> N-acetyl-L-glutamate(2-) + Ornithine  (cytosol)
   Genes: ERR1022486.contigs.RAST.CDS.1116

6. acetylglutamate kinase, EC 2.7.2.8
   N-acetyl-L-glutamate(2-) + ATP => N-acetyl-L-gamma-glutamyl phosphate(3-) + ADP  (cytosol)
   Genes: ERR1022486.contigs.RAST.CDS.1117

7. Adenosylmethionine Decarboxylase, EC 4.1.1.50
   S-Adenosyl-L-methionine + H+ => S-Adenosylmethioninamine + CO2  (cytosol)

8. arginine decarboxylase, EC 4.1.1.19
   L-arginine + H+ => agmatinium(2+) + CO2  (cytosol)
   Genes: ERR1022486.contigs.RAST.CDS.2153

9. L-Erythro-4-Hydroxyglutamate:2-Oxoglutarate Aminotransferase, EC 2.6.1.1
   2-Oxoglutarate + erythro-4-hydroxy-L-glutamate(1-) => 4-hydroxy-2-oxoglutarate(2-) + L-glutamate  (cytosol)
   Genes: ERR1022486.contigs.RAST.CDS.1864 or ERR1022486.contigs.RAST.CDS.883 or ERR1022486.contigs.RAST.CDS.1729 or ERR1022486.contigs.RAST.CDS.1041

10. methylthioadenosine nucleosidase, EC 3.2.2.16
   5-Methylthioadenosine + H2O => 5-Methylthio-D-ribose + Adenine  (cytosol)
   Genes: (ERR1022486.contigs.RAST.CDS.1439 or ERR1022486.contigs.RAST.CDS.1230) and (ERR1022486.contigs.RAST.CDS.1230 or ERR1022486.contigs.RAST.CDS.1439)

11. L-ProlineNADP+ 5-oxidoreductase, EC 1.5.1.2
   NADP+ + L-proline <=> 1-Pyrroline-5-carboxylate + 2 H+ + NADPH  (cytosol)
   Genes: ERR1022486.contigs.RAST.CDS.1446

12. L-ProlineNAD+ 5-Oxidoreductase, EC 1.5.1.2, 1.5.99.8
   NAD+ + L-proline => 1-Pyrroline-5-carboxylate + 2 H+ + NADH  (cytosol)
   Genes: ERR1022486.contigs.RAST.CDS.1446

Genes: ERR1022486.contigs.RAST.CDS.1117, ERR1022486.contigs.RAST.CDS.1119, ERR1022486.contigs.RAST.CDS.2153, ERR1022486.contigs.RAST.CDS.1864, ERR1022486.contigs.RAST.CDS.883, ERR1022486.contigs.RAST.CDS.1729, ERR1022486.contigs.RAST.CDS.1041, ERR1022486.contigs.RAST.CDS.733, ERR1022486.contigs.RAST.CDS.734, ERR1022486.contigs.RAST.CDS.1439, ERR1022486.contigs.RAST.CDS.1230, ERR1022486.contigs.RAST.CDS.1116, ERR1022486.contigs.RAST.CDS.1446